Glyoxylate and dicarboxylate metabolism in Ralstonia sp 5 7 47FAA
Subsystem of AGORA2 Ralstonia sp 5 7 47FAA, a genome-scale metabolic model of Ralstonia sp 5 7 47FAA, version 2.01. It holds 21 reactions and 26 genes.

- (R)-3-hydroxybutanoyl-CoA(4-) + Nicotinamide adenine dinucleotide phosphate ⇌ Acetoacetyl-CoA + proton + Nicotinamide adenine dinucleotide phosphate - reduced in the cytosol. (R)-3-Hydroxybutanoyl-CoA:NADP+ oxidoreductase, encoded by 658664.3.peg.4096 or 658664.3.peg.4178. MetaNetX MNXR11014.
- Formamide + Water → Formate + Ammonium in the cytosol. formamidase (EC 3.5.1.49), no gene assigned.
- Formate + Nicotinamide adenine dinucleotide → Carbon dioxide + Nicotinamide adenine dinucleotide - reduced in the cytosol. Formate Dehydrogenase (EC 1.2.1.2), encoded by (658664.3.peg.3023 and 658664.3.peg.3026) or 658664.3.peg.4494 or (658664.3.peg.845 and 658664.3.peg.847). Rhea 15988; KEGG R00519; MetaNetX MNXR99475.
- glycolaldehyde + Water + Nicotinamide adenine dinucleotide → glycolate + 2 proton + Nicotinamide adenine dinucleotide - reduced in the cytosol. Glycolaldehyde Dehydrogenase (EC 1.2.1.21), no gene assigned. Rhea 20004; KEGG R01333; MetaNetX MNXR100060.
- glycolate + O2 → glyoxylate + Hydrogen peroxide in the cytosol. Glycolate oxidase (EC 1.1.3.15), encoded by 658664.3.peg.2765. Rhea 25314; KEGG R00475; MetaNetX MNXR100338.
- 2 glyoxylate + proton → 2-Hydroxy-3-oxopropanoate + Carbon dioxide in the cytosol. glyoxalate carboligase (EC 4.1.1.47), encoded by 658664.3.peg.1161. MetaNetX MNXR2736.
- 3-hydroxypyruvate ⇌ 2-Hydroxy-3-oxopropanoate in the cytosol. hydroxypyruvate isomerase (EC 5.3.1.22), encoded by 658664.3.peg.1160 or 658664.3.peg.1800. MetaNetX MNXR3014.
- 2-Hydroxy-3-oxopropanoate + proton + Nicotinamide adenine dinucleotide - reduced → D-glycerate + Nicotinamide adenine dinucleotide in the cytosol. tartronate semialdehyde reductase irreversible, encoded by 658664.3.peg.2062 or 658664.3.peg.2967 or 658664.3.peg.772.
- proton + L-tartrate ⇌ Carbon dioxide + D-glycerate in the cytosol. (R,R)-tartrate carboxy-lyase (D-glycerate-forming) (EC 4.1.1.73), encoded by 658664.3.peg.330 or 658664.3.peg.404 or 658664.3.peg.579. MetaNetX MNXR93735.
- 2-Hydroxy-3-oxopropanoate + proton + Nicotinamide adenine dinucleotide phosphate - reduced ⇌ D-glycerate + Nicotinamide adenine dinucleotide phosphate in the cytosol. tartronate semialdehyde reductase, NADP (EC 1.1.1.60), encoded by 658664.3.peg.2062 or 658664.3.peg.2967 or 658664.3.peg.772. MetaNetX MNXR6034.
- glyoxylate + Water + Nicotinamide adenine dinucleotide → 2 proton + Nicotinamide adenine dinucleotide - reduced + oxalate(2-) in the cytosol. Glyoxylate Oxidase, encoded by 658664.3.peg.3040 or 658664.3.peg.3096 or 658664.3.peg.766. MetaNetX MNXR100304.
- Coenzyme A + proton + L-malate ⇌ Acetyl-CoA + glyoxylate + Water in the cytosol. Glyoxylate synthase, reversible (EC 2.3.3.9), encoded by 658664.3.3648_44.peg. MetaNetX MNXR3388.
- glyoxylate + proton + Nicotinamide adenine dinucleotide - reduced → glycolate + Nicotinamide adenine dinucleotide in the cytosol. Glycolate dehydrogenase (NAD) (EC 1.1.1.26), encoded by 658664.3.peg.2592. MetaNetX MNXR2759.
- glycolate + Ubiquinone-8 → glyoxylate + Ubiquinol-8 in the cytosol. Glycolate oxidase (EC 1.1.3.15), encoded by 658664.3.peg.2763 and 658664.3.peg.2764 and 658664.3.peg.2765. MetaNetX MNXR55600.
- glyoxylate + proton + Nicotinamide adenine dinucleotide phosphate - reduced → glycolate + Nicotinamide adenine dinucleotide phosphate in the cytosol. Glycolate Dehydrogenase (NADP) (EC 1.1.1.79), encoded by 658664.3.peg.2592. Rhea 10995; KEGG R00465; MetaNetX MNXR100332.
- glycolate + Menaquinone 8 → glyoxylate + Menaquinol 8 in the cytosol. Glycolate oxidase (EC 1.1.3.15), encoded by 658664.3.peg.2763 and 658664.3.peg.2764 and 658664.3.peg.2765. MetaNetX MNXR69173.
- 2-Demethylmenaquinone 8 + glycolate → 2-Demethylmenaquinol 8 + glyoxylate in the cytosol. Glycolate oxidase (EC 1.1.3.15), encoded by 658664.3.peg.2763 and 658664.3.peg.2764 and 658664.3.peg.2765. MetaNetX MNXR69174.
- Oxidized ferredoxin + 2 L-glutamate ⇌ 2-Oxoglutarate + Reduced ferredoxin + L-glutamine in the cytosol. glu-L[c]:ferredoxin oxidoreductase (transaminating) (EC 1.4.7.1), encoded by 658664.3.2734_5.peg. MetaNetX MNXR35431.
- 2-phosphonatoglycolate(3-) + Water → glycolate + hydrogenphosphate in the cytosol. Phosphoglycolate Phosphatase (EC 3.1.3.18), encoded by 658664.3.peg.4477. MetaNetX MNXR4193.
- Nicotinamide adenine dinucleotide + L-tartrate ⇌ proton + Nicotinamide adenine dinucleotide - reduced + Oxaloglycolate in the cytosol. tartrate dehydrogenase (EC 1.1.1.93), encoded by 658664.3.peg.330 or 658664.3.peg.404 or 658664.3.peg.579. MetaNetX MNXR93883.
- Nicotinamide adenine dinucleotide + meso-Tartrate ⇌ proton + Nicotinamide adenine dinucleotide - reduced + Oxaloglycolate in the cytosol. meso-Tartaric acid:NAD+ oxidoreductase (EC 1.1.1.93), encoded by 658664.3.peg.330 or 658664.3.peg.404 or 658664.3.peg.579. MetaNetX MNXR7120.

Genes: 658664.3.peg.4096, 658664.3.peg.4178, 658664.3.peg.3023, 658664.3.peg.3026, 658664.3.peg.4494, 658664.3.peg.845, 658664.3.peg.847, 658664.3.2734_5.peg, 658664.3.peg.1161, 658664.3.peg.3040, 658664.3.peg.3096, 658664.3.peg.766, 658664.3.3648_44.peg, 658664.3.peg.2592, 658664.3.peg.2765, 658664.3.peg.2763, 658664.3.peg.2764, 658664.3.peg.1160, 658664.3.peg.1800, 658664.3.peg.4477, 658664.3.peg.330, 658664.3.peg.404, 658664.3.peg.579, 658664.3.peg.2062, 658664.3.peg.2967, 658664.3.peg.772